One subsystem of Eremothecium_sinecaudum (Yeast-Species-GEMs, models), a genome-scale metabolic model of Eremothecium sinecaudum: 14 reactions and 13 genes.

1. 5-aminolevulinate synthase, EC 2.3.1.37
   H+ + L-glycine + succinyl-CoA -> 5-aminolevulinate + CO2 + CoA  (mitochondrion)
   Genes: A0A0X8HT60_9SACH
   KEGG R00830; MetaNetX MNXR95695

2. glutamyl-tRNA synthetase, EC 6.1.1.17
   ATP + L-glutamate + tRNA(Glu) -> AMP + diphosphate + Glu-tRNA(Glu)  (cytoplasm)
   Genes: A0A0X8HW74_9SACH
   KEGG R05578; MetaNetX MNXR100295

3. glutamyl-tRNA synthetase, EC 6.1.1.17
   ATP + L-glutamate + tRNA(Glu) -> AMP + diphosphate + Glu-tRNA(Glu)  (mitochondrion)
   Genes: A0A125RDX3_9SACH
   KEGG R05578; MetaNetX MNXR100295

4. porphobilinogen synthase, EC 4.2.1.24
   2 5-aminolevulinate -> H+ + 2 H2O + porphobilinogen  (cytoplasm)
   Genes: A0A0X8HVP2_9SACH
   KEGG R00036; MetaNetX MNXR103095

5. hydroxymethylbilane synthase, EC 2.5.1.61
   H2O + 4 porphobilinogen -> 4 ammonium + preuroporphyrinogen  (cytoplasm)
   Genes: A0A0X8HT21_9SACH
   MetaNetX MNXR100658

6. uroporphyrinogen-III synthase, EC 4.2.1.75
   preuroporphyrinogen -> H2O + uroporphyrinogen III  (cytoplasm)
   Genes: A0A120K0P7_9SACH
   KEGG R03165; MetaNetX MNXR105139

7. uroporphyrinogen decarboxylase (uroporphyrinogen III), EC 4.1.1.37
   4 H+ + uroporphyrinogen III -> 4 CO2 + coproporphyrinogen III  (cytoplasm)
   Genes: A0A0X8HVW6_9SACH
   KEGG R03197; MetaNetX MNXR105140

8. coproporphyrinogen oxidase (O2 required), EC 1.3.3.3
   coproporphyrinogen III + 2 H+ + oxygen -> 2 CO2 + 2 H2O + protoporphyrinogen  (cytoplasm)
   Genes: A0A109V0S6_9SACH
   KEGG R03220; MetaNetX MNXR96880

9. uroporphyrinogen methyltransferase, EC 2.1.1.107
   2 S-adenosyl-L-methionine + uroporphyrinogen III -> H+ + precorrin-2 + 2 S-adenosyl-L-homocysteine  (cytoplasm)
   Genes: A0A120K189_9SACH
   KEGG R03194; MetaNetX MNXR105137

10. sirohydrochlorin dehydrogenase, EC 1.3.1.76, 4.99.1.4
   NAD + precorrin-2 -> H+ + NADH + sirohydrochlorin  (cytoplasm)
   Genes: A0A109UYF0_9SACH
   MetaNetX MNXR104373

11. sirohydrochlorin ferrochetalase, EC 1.3.1.76, 4.99.1.4
   iron(2+) + sirohydrochlorin -> 3 H+ + siroheme  (cytoplasm)
   Genes: A0A109UYF0_9SACH
   KEGG R02864; MetaNetX MNXR104375

12. protoporphyrinogen oxidase, EC 1.3.3.4
   3 oxygen + 2 protoporphyrinogen -> 6 H2O + 2 protoporphyrin  (mitochondrion)
   Genes: A0A109UZW3_9SACH
   KEGG R03222; MetaNetX MNXR103132

13. ferrochelatase, EC 4.99.1.1
   iron(2+) + protoporphyrin -> ferroheme b + 2 H+  (mitochondrion)
   Genes: A0A109UYJ3_9SACH
   KEGG R00310; MetaNetX MNXR99471

14. Heme O synthase, EC 2.5.1.-
   farnesyl diphosphate + ferroheme b + H2O -> diphosphate + heme o  (mitochondrion)
   Genes: A0A0X8HTF9_9SACH
   KEGG R07411; MetaNetX MNXR100596

Genes: A0A0X8HT60_9SACH, A0A109V0S6_9SACH, A0A109UYJ3_9SACH, A0A0X8HW74_9SACH, A0A125RDX3_9SACH, A0A0X8HTF9_9SACH, A0A0X8HT21_9SACH, A0A0X8HVP2_9SACH, A0A109UZW3_9SACH, A0A109UYF0_9SACH, A0A0X8HVW6_9SACH, A0A120K189_9SACH, A0A120K0P7_9SACH

Subsystem: Porphyrin and chlorophyll metabolism